MapMan bin: Nucleotide metabolism > pyrimidines > catabolism
Species: Capsicum annuum
Database: MapMan bin assignment (PLAZA 5.0)
Identifier: 6.2.4
Parent bin: Nucleotide metabolism > pyrimidines
Child terms with annotated genes: Nucleotide metabolism > pyrimidines > catabolism > 5'-nucleotidase (1); Nucleotide metabolism > pyrimidines > catabolism > cytidine deaminase (2); Nucleotide metabolism > pyrimidines > catabolism > dihydropyrimidine dehydrogenase (PYD1) (1); Nucleotide metabolism > pyrimidines > catabolism > dihydopyrimidine aminohydrolase (PYD2) (1); Nucleotide metabolism > pyrimidines > catabolism > beta-ureidopropionase (PYD3) (1); Nucleotide metabolism > pyrimidines > catabolism > alanine aminotransferase (PYD4) (2); Nucleotide metabolism > pyrimidines > catabolism > pseudouridine catabolic pathway (3)

Nucleotide metabolism > pyrimidines > catabolism > 5'-nucleotidase (1):
CAN.G143.52

Nucleotide metabolism > pyrimidines > catabolism > cytidine deaminase (2):
CAN.G371.125, CAN.G771.2

Nucleotide metabolism > pyrimidines > catabolism > dihydropyrimidine dehydrogenase (PYD1) (1):
CAN.G637.44

Nucleotide metabolism > pyrimidines > catabolism > dihydopyrimidine aminohydrolase (PYD2) (1):
CAN.G468.6

Nucleotide metabolism > pyrimidines > catabolism > beta-ureidopropionase (PYD3) (1):
CAN.G1223.2

Nucleotide metabolism > pyrimidines > catabolism > alanine aminotransferase (PYD4) (2):
- CAN.G18.22
- CAN.G528.1

Nucleotide metabolism > pyrimidines > catabolism > pseudouridine catabolic pathway (3):
- CAN.G149.23
- CAN.G322.116
- CAN.G1323.2
